Cofactor and Prosthetic Group Biosynthesis in Halomonas taeanensis BH539
Subsystem of EMBL GEMs Halomonas taeanensis BH539, a genome-scale metabolic model of Halomonas taeanensis BH539. It holds 142 reactions and 131 genes.
The model file names no subsystems; reactions are grouped by the subsystem or pathway that their identifiers have in BiGG, VMH, KEGG or MetaCyc, so a group may be only a fragment of its pathway.

1. 4-amino-4-deoxychorismate synthase (ADCS), EC 2.6.1.85
   Chorismate + L-Glutamine => 4-amino-4-deoxychorismate + L-Glutamate  (cytosol)
   Genes: WP_092522705.1 and WP_092522732.1

2. 4-aminobenzoate synthase (ADCL), EC 4.1.3.38
   4-amino-4-deoxychorismate => 4-Aminobenzoate + H+ + Pyruvate  (cytosol)
   Genes: WP_092524559.1

3. Dihydropteroate synthase (DHPS2), EC 2.5.1.15
   4-Aminobenzoate + 6-hydroxymethyl-dihydropterin pyrophosphate => Dihydropteroate + Diphosphate  (cytosol)
   Genes: WP_092526643.1

4. Dihydrofolate synthase (DHFS), EC 6.3.2.17
   ATP + Dihydropteroate + L-Glutamate => ADP + 7,8-Dihydrofolate + H+ + Phosphate  (cytosol)
   Genes: WP_092528294.1

5. Dihydrofolate reductase (DHFR), EC 1.5.1.3
   7,8-Dihydrofolate + H+ + Nicotinamide adenine dinucleotide phosphate - reduced <=> Nicotinamide adenine dinucleotide phosphate + 5,6,7,8-Tetrahydrofolate  (cytosol)
   Genes: WP_092522787.1 or WP_092522967.1

6. 1-deoxy-D-xylulose 5-phosphate synthase (DXPS), EC 2.2.1.7
   Glyceraldehyde 3-phosphate + H+ + Pyruvate => CO2 + 1-deoxy-D-xylulose 5-phosphate  (cytosol)
   Genes: WP_092525384.1

7. 1-deoxy-D-xylulose reductoisomerase (DXPRIi), EC 1.1.1.267
   1-deoxy-D-xylulose 5-phosphate + H+ + Nicotinamide adenine dinucleotide phosphate - reduced => 2-C-methyl-D-erythritol 4-phosphate + Nicotinamide adenine dinucleotide phosphate  (cytosol)
   Genes: WP_092522939.1

8. 2-C-methyl-D-erythritol 4-phosphate cytidylyltransferase (MEPCT), EC 2.7.7.60
   2-C-methyl-D-erythritol 4-phosphate + CTP + H+ => 4-(cytidine 5'-diphospho)-2-C-methyl-D-erythritol + Diphosphate  (cytosol)
   Genes: WP_092522055.1

9. 4-(cytidine 5'-diphospho)-2-C-methyl-D-erythritol kinase (CDPMEK), EC 2.7.1.148
   4-(cytidine 5'-diphospho)-2-C-methyl-D-erythritol + ATP => 2-phospho-4-(cytidine 5'-diphospho)-2-C-methyl-D-erythritol + ADP + H+  (cytosol)
   Genes: WP_092524739.1

10. 2-C-methyl-D-erythritol 2,4-cyclodiphosphate synthase (MECDPS), EC 4.6.1.12
   2-phospho-4-(cytidine 5'-diphospho)-2-C-methyl-D-erythritol => 2-C-methyl-D-erythritol 2,4-cyclodiphosphate + CMP  (cytosol)
   Genes: WP_092522770.1

11. 2C-methyl-D-erythritol 2,4 cyclodiphosphate dehydratase (MECDPDH2)
   2-C-methyl-D-erythritol 2,4-cyclodiphosphate + Nicotinamide adenine dinucleotide - reduced => 1-hydroxy-2-methyl-2-(E)-butenyl 4-diphosphate + H2O + Nicotinamide adenine dinucleotide  (cytosol)
   Genes: WP_092522711.1

12. 1-hydroxy-2-methyl-2-(E)-butenyl 4-diphosphate reductase (dmpp) (DMPPS), EC 1.17.1.2
   H+ + 1-hydroxy-2-methyl-2-(E)-butenyl 4-diphosphate + Nicotinamide adenine dinucleotide - reduced => Dimethylallyl diphosphate + H2O + Nicotinamide adenine dinucleotide  (cytosol)
   Genes: WP_092528676.1

13. Dimethylallyltranstransferase (DMATT), EC 2.5.1.1
   Dimethylallyl diphosphate + Isopentenyl diphosphate => Geranyl diphosphate + Diphosphate  (cytosol)
   Genes: WP_092525449.1

14. Geranyltranstransferase (GRTT), EC 2.5.1.10
   Geranyl diphosphate + Isopentenyl diphosphate => Farnesyl diphosphate + Diphosphate  (cytosol)
   Genes: WP_092525449.1

15. Heme O synthase (HEMEOS), EC 2.5.1.-
   Farnesyl diphosphate + H2O + Protoheme => Heme O + Diphosphate  (cytosol)
   Genes: WP_092526889.1

16. Octaprenyl pyrophosphate synthase (OCTDPS), EC 2.5.1.90
   Farnesyl diphosphate + 5 Isopentenyl diphosphate => All-trans-Octaprenyl diphosphate + 5 Diphosphate  (cytosol)
   Genes: WP_092527043.1

17. 1,4-dihydroxy-2-naphthoate octaprenyltransferase (DHNAOT)
   1,4-Dihydroxy-2-naphthoate + All-trans-Octaprenyl diphosphate => 2-Demethylmenaquinone 8 + CO2 + H+ + Diphosphate  (cytosol)

18. S-adenosylmethione:2-demethylmenaquinone methyltransferase (AMMQT8_2)
   2-Demethylmenaquinone 8 + S-Adenosyl-L-methionine => S-Adenosyl-L-homocysteine + H+ + Menaquinone 8  (cytosol)
   Genes: WP_092522983.1 or WP_092528736.1

19. L-aspartate oxidase (ASPO4)
   L-Aspartate + Menaquinone 8 => H+ + Iminoaspartate + Menaquinol 8  (cytosol)
   Genes: WP_092524397.1

20. Quinolinate synthase (QULNS), EC 2.5.1.72
   Dihydroxyacetone phosphate + Iminoaspartate => 2 H2O + Phosphate + Quinolinate  (cytosol)
   Genes: WP_092523571.1

21. Nicotinate-nucleotide diphosphorylase (carboxylating) (NNDPR), EC 2.4.2.19
   2 H+ + 5-Phospho-alpha-D-ribose 1-diphosphate + Quinolinate => CO2 + Nicotinate D-ribonucleotide + Diphosphate  (cytosol)
   Genes: WP_092523242.1

22. Hydroxybenzoate octaprenyltransferase (HBZOPT), EC 2.5.1.39
   4-Hydroxybenzoate + All-trans-Octaprenyl diphosphate => 3-Octaprenyl-4-hydroxybenzoate + Diphosphate  (cytosol)
   Genes: WP_092525421.1

23. Octaprenyl-hydroxybenzoate decarboxylase (OPHBDC), EC 4.1.1.98
   3-Octaprenyl-4-hydroxybenzoate + H+ => 2-Octaprenylphenol + CO2  (cytosol)
   Genes: WP_092523556.1

24. 2-Octaprenylphenol hydroxylase (OPHHX)
   2-Octaprenylphenol + 0.5 O2 => 2-Octaprenyl-6-hydroxyphenol  (cytosol)
   Genes: WP_092522979.1

25. Undecaprenyl diphosphate synthase (UDCPDPS), EC 2.5.1, 2.5.1.31, 2.5.1.
   Farnesyl diphosphate + 8 Isopentenyl diphosphate => 8 Diphosphate + Undecaprenyl diphosphate  (cytosol)
   Genes: WP_092522934.1

26. Isopentenyl-diphosphate D-isomerase (IPDDI), EC 5.3.3.2
   Isopentenyl diphosphate <=> Dimethylallyl diphosphate  (cytosol)
   Genes: WP_092525468.1

27. 1-hydroxy-2-methyl-2-(E)-butenyl 4-diphosphate reductase (ipdp) (IPDPS), EC 1.17.1.2
   H+ + 1-hydroxy-2-methyl-2-(E)-butenyl 4-diphosphate + Nicotinamide adenine dinucleotide - reduced => H2O + Isopentenyl diphosphate + Nicotinamide adenine dinucleotide  (cytosol)
   Genes: WP_092527029.1 or WP_092528676.1

28. Pyridoxine 5'-phosphate synthase (PDX5PS)
   1-deoxy-D-xylulose 5-phosphate + Nicotinamide adenine dinucleotide + O-Phospho-4-hydroxy-L-threonine => CO2 + H+ + 2 H2O + Nicotinamide adenine dinucleotide - reduced + Pyridoxine 5'-phosphate + Phosphate  (cytosol)
   Genes: WP_092523397.1 and WP_092524493.1

29. Pyridoxine 5'-phosphate oxidase (PDX5POi), EC 1.4.3.5
   O2 + Pyridoxine 5'-phosphate => Hydrogen peroxide + Pyridoxal 5'-phosphate  (cytosol)
   Genes: WP_092522400.1 or WP_092524441.1

30. D-alanine transaminase (ALATA_D2)
   D-Alanine + Pyridoxal 5'-phosphate => Pyridoxamine 5'-phosphate + Pyruvate  (cytosol)
   Genes: WP_092522093.1

31. Pyridoxamine 5'-phosphate oxidase (PYAM5PO), EC 1.4.3.5
   H2O + O2 + Pyridoxamine 5'-phosphate => Hydrogen peroxide + Ammonium + Pyridoxal 5'-phosphate  (cytosol)
   Genes: WP_092522400.1 or WP_092524441.1

32. Alanine transaminase (ALATA_L2)
   L-Alanine + Pyridoxal 5'-phosphate => Pyridoxamine 5'-phosphate + Pyruvate  (cytosol)
   Genes: WP_092522093.1

33. Pyridoxal 5-phosphate phosphatase (PYDXPP), EC 3.1.3.74
   H2O + Pyridoxal 5'-phosphate => Phosphate + Pyridoxal  (cytosol)
   Genes: WP_092526233.1

34. Pyridoxal kinase (PYDXK), EC 2.7.1.35
   ATP + Pyridoxal => ADP + H+ + Pyridoxal 5'-phosphate  (cytosol)

35. Thiazole phosphate synthesis (THZPSN)
   ATP + L-Cysteine + 1-deoxy-D-xylulose 5-phosphate + L-Tyrosine => 4-Methyl-5-(2-phosphoethyl)-thiazole + L-Alanine + AMP + CO2 + H+ + H2O + Diphosphate + 4-Hydroxy-benzyl alcohol  (cytosol)
   Genes: WP_092522125.1 or WP_092527015.1

36. Thiamine-phosphate diphosphorylase (TMPPP), EC 2.5.1.3
   2-Methyl-4-amino-5-hydroxymethylpyrimidine diphosphate + 4-Methyl-5-(2-phosphoethyl)-thiazole + H+ => Diphosphate + Thiamin monophosphate  (cytosol)
   Genes: WP_092523737.1 or WP_092525252.1

37. Thiamine-phosphate kinase (TMPK), EC 2.7.4.16
   ATP + Thiamin monophosphate => ADP + Thiamine diphosphate  (cytosol)
   Genes: WP_092522125.1

38. Thiamin pyrophosphatase (TDP), EC 3.6.1.15
   H2O + Thiamine diphosphate => H+ + Phosphate + Thiamin monophosphate  (cytosol)
   Genes: WP_092526138.1

39. Acidphosphatase (THMDP), EC 3.1.3.2
   2 H2O + Thiamine diphosphate => H+ + 2 Phosphate + Thiamin  (cytosol)

40. Thiazole phosphate synthesis (THZPSN3)
   ATP + Dehydroglycine + 1-deoxy-D-xylulose 5-phosphate + H+ + IscS with bound sulfur + Nicotinamide adenine dinucleotide phosphate - reduced => 4-Methyl-5-(2-phosphoethyl)-thiazole + AMP + CO2 + 2 H2O + IscS sulfur acceptor protein + Nicotinamide adenine dinucleotide phosphate + Diphosphate  (cytosol)

41. ISC Cysteine desulfuration (ICYSDS)
   L-Cysteine + IscS sulfur acceptor protein => L-Alanine + IscS with bound sulfur  (cytosol)
   Genes: WP_092525816.1

42. MoaD sulfuration (nadh, assumed) (MOADSUx)
   IscS with bound sulfur + MoaD Protein with bound AMP + Nicotinamide adenine dinucleotide - reduced => AMP + IscS sulfur acceptor protein + MoaD Protein with thiocarboxylate + Nicotinamide adenine dinucleotide  (cytosol)

43. Molybdopterin synthase (MPTS)
   Cyclic pyranopterin monophosphate + Cu2+ + 2 MoaD Protein with thiocarboxylate => 5 H+ + 2 MoaD Protein with carboxylate + Molybdopterin  (cytosol)

44. Molybdopterin synthase sulfurylase (MPTSS)
   ATP + H+ + MoaD Protein with carboxylate => MoaD Protein with bound AMP + Diphosphate  (cytosol)
   Genes: WP_092525858.1

45. Molybdopterin adenylyltransferase (MPTAT), EC 2.7.7.75
   ATP + H+ + Molybdopterin => Adenylated molybdopterin + Diphosphate  (cytosol)
   Genes: WP_092523882.1

46. Bis-molybdenum cofactor synthase (BMOCOS)
   Molybdenum cofactor + Adenylated molybdopterin => AMP + Bis-molybdenum cofactor + Cu2+  (cytosol)
   Genes: WP_092527460.1

47. Bis-molybdopterin guanine dinucleotide synthase (single GDP) (BMOGDS1)
   Bis-molybdenum cofactor + GTP + H+ => Bis-molybdopterin mono-guanine dinucleotide + Diphosphate  (cytosol)
   Genes: WP_092523902.1 or WP_092527457.1 or (WP_092527457.1 and WP_092527574.1)

48. Bis-molybdopterin guanine dinucleotide synthase (BMOGDS2)
   Bis-molybdopterin mono-guanine dinucleotide + GTP + H+ => Bis-molybdopterin guanine dinucleotide + Diphosphate  (cytosol)
   Genes: WP_092523902.1 or WP_092527457.1 or (WP_092527457.1 and WP_092527574.1)

49. Molybdenum cofactor synthase (MOCOS)
   2 H+ + Molybdate + Adenylated molybdopterin => AMP + Cu2+ + H2O + Molybdenum cofactor  (cytosol)
   Genes: WP_092527460.1

50. Gamma-glutamylcysteine synthetase (GLUCYS), EC 6.3.2.2
   ATP + L-Cysteine + L-Glutamate => ADP + Gamma-L-Glutamyl-L-cysteine + H+ + Phosphate  (cytosol)
   Genes: WP_092522783.1

51. Glutathione synthetase (GTHS), EC 6.3.2.3
   ATP + Gamma-L-Glutamyl-L-cysteine + Glycine => ADP + Reduced glutathione + H+ + Phosphate  (cytosol)
   Genes: WP_092525443.1

52. Formaldehyde glutathione ligase (spontaneous) (FALGTHLs), EC 4.4.1.22
   Formaldehyde + Reduced glutathione <=> Hydroxymethylglutathione  (cytosol)
   Genes: none (spontaneous)

53. Formaldehyde dehydrogenase (FALDH2), EC 1.1.1, 1.1.1.284
   Hydroxymethylglutathione + Nicotinamide adenine dinucleotide <=> S-Formylglutathione + H+ + Nicotinamide adenine dinucleotide - reduced  (cytosol)
   Genes: WP_092523427.1

54. S-Formylglutathione hydralase (SFGTHi), EC 3.1.2.12
   S-Formylglutathione + H2O => Formate + Reduced glutathione + H+  (cytosol)
   Genes: WP_092523429.1

55. Glutathione oxidoreductase (GTHOr), EC 1.8.1.7
   Oxidized glutathione + H+ + Nicotinamide adenine dinucleotide phosphate - reduced <=> 2 Reduced glutathione + Nicotinamide adenine dinucleotide phosphate  (cytosol)
   Genes: WP_092523967.1

56. Glutamyl-tRNA synthetase (GLUTRS), EC 6.1.1.24
   ATP + L-Glutamate + TRNA (Glu) => AMP + L-Glutamyl-tRNA(Glu) + Diphosphate  (cytosol)
   Genes: WP_092526318.1 or WP_092526360.1

57. Glutamyl-tRNA reductase (GLUTRR), EC 1.2.1.70
   L-Glutamyl-tRNA(Glu) + H+ + Nicotinamide adenine dinucleotide phosphate - reduced => L-Glutamate 1-semialdehyde + Nicotinamide adenine dinucleotide phosphate + TRNA (Glu)  (cytosol)
   Genes: WP_092524735.1

58. Glutamate-1-semialdehyde aminotransferase (G1SAT), EC 5.4.3.8
   L-Glutamate 1-semialdehyde <=> 5-Amino-4-oxopentanoate  (cytosol)
   Genes: WP_092525254.1

59. Porphobilinogen synthase (PPBNGS), EC 4.2.1.24
   2 5-Amino-4-oxopentanoate => H+ + 2 H2O + Porphobilinogen  (cytosol)
   Genes: WP_092522971.1

60. Hydroxymethylbilane synthase (HMBS), EC 4.3.1.8
   H2O + 4 Porphobilinogen => Hydroxymethylbilane + 4 Ammonium  (cytosol)
   Genes: WP_092526496.1

61. Uroporphyrinogen-III synthase (UPP3S), EC 4.2.1.75
   Hydroxymethylbilane => H2O + Uroporphyrinogen III  (cytosol)
   Genes: WP_092526494.1

62. Uroporphyrinogen methyltransferase (UPP3MT), EC 2.1.1.107
   2 S-Adenosyl-L-methionine + Uroporphyrinogen III => 2 S-Adenosyl-L-homocysteine + Dihydrosirohydrochlorin + H+  (cytosol)
   Genes: WP_092526491.1 or WP_092527847.1 or WP_092528352.1

63. Sirohydrochlorin dehydrogenase (NAD) (SHCHD2), EC 1.3.1.76
   Dihydrosirohydrochlorin + Nicotinamide adenine dinucleotide => H+ + Nicotinamide adenine dinucleotide - reduced + Sirohydrochlorin  (cytosol)
   Genes: WP_092527847.1 or WP_092528352.1

64. Sirohydrochlorin ferrochelatase (SHCHF), EC 4.99.1.4
   Fe2+ + Sirohydrochlorin => 3 H+ + Siroheme  (cytosol)
   Genes: WP_092527847.1 or WP_092528352.1

65. Uroporphyrinogen decarboxylase (uroporphyrinogen III) (UPPDC1), EC 4.1.1.37
   4 H+ + Uroporphyrinogen III => 4 CO2 + Coproporphyrinogen III  (cytosol)
   Genes: WP_092525397.1

66. Coproporphyrinogen oxidase (O2 required) (CPPPGO), EC 1.3.3.3
   Coproporphyrinogen III + 2 H+ + O2 => 2 CO2 + 2 H2O + Protoporphyrinogen IX  (cytosol)
   Genes: WP_092525840.1

67. Protoporphyrinogen oxidase (aerobic) (PPPGO), EC 1.3.3.4
   1.5 O2 + Protoporphyrinogen IX => 3 H2O + Protoporphyrin  (cytosol)
   Genes: WP_092525090.1 or WP_092525248.1 or WP_092527116.1

68. Ferrochelatase (FCLT), EC 4.99.1.1
   Fe2+ + Protoporphyrin => 2 H+ + Protoheme  (cytosol)
   Genes: WP_092523349.1

69. Oxygen Independent coproporphyrinogen-III oxidase (CPPPGO2), EC 1.3.99.22
   2 S-Adenosyl-L-methionine + Coproporphyrinogen III => 2 CO2 + 2 5'-Deoxyadenosine + 2 L-Methionine + Protoporphyrinogen IX  (cytosol)
   Genes: WP_092523292.1 or WP_092525270.1

70. 5'-deoxyadenosine nuclosidase (5DOAN)
   5'-Deoxyadenosine + H2O => 5'-deoxyribose + Adenine  (cytosol)
   Genes: WP_092528708.1

71. O-Phospho-4-hydroxy-L-threonine:2-oxoglutarate aminotransferase (OHPBAT), EC 2.6.1.52
   L-Glutamate + 2-Oxo-3-hydroxy-4-phosphobutanoate <=> 2-Oxoglutarate + O-Phospho-4-hydroxy-L-threonine  (cytosol)
   Genes: WP_092528684.1

72. 4-Hydroxy-L-threonine synthase (4HTHRS), EC 4.2.3.1
   H2O + O-Phospho-4-hydroxy-L-threonine => 4-Hydroxy-L-threonine + Phosphate  (cytosol)
   Genes: WP_092528893.1

73. S-adenosylmethione:2-demthylmenaquinole methyltransferase (menaquinone 8) (AMMQLT8), EC 2.1.1.163
   2-Demethylmenaquinol 8 + S-Adenosyl-L-methionine => S-Adenosyl-L-homocysteine + H+ + Menaquinol 8  (cytosol)
   Genes: WP_092522983.1

74. 4-amino-2-methyl-5-phosphomethylpyrimidine synthetase (AMPMS)
   5-amino-1-(5-phospho-D-ribosyl)imidazole + H2O => 4-Amino-2-methyl-5-phosphomethylpyrimidine + 2 Formate + 4 H+  (cytosol)
   Genes: WP_092526881.1

75. Phosphomethylpyrimidine kinase (PMPK), EC 2.7.4.7
   4-Amino-2-methyl-5-phosphomethylpyrimidine + ATP => 2-Methyl-4-amino-5-hydroxymethylpyrimidine diphosphate + ADP  (cytosol)
   Genes: WP_092525250.1 or WP_092525252.1 or WP_092526661.1

76. 2-Methyl-4-amino-5-hydroxymethylpyrimidine diphosphatase (2MAHMP)
   2-Methyl-4-amino-5-hydroxymethylpyrimidine diphosphate + H2O => 4-Amino-2-methyl-5-phosphomethylpyrimidine + H+ + Phosphate  (cytosol)
   Genes: WP_092526138.1

77. 4-amino-2-methyl-5-phosphomethylpyrimidine synthetase (AMPMS2)
   5-amino-1-(5-phospho-D-ribosyl)imidazole + H2O + Nicotinamide adenine dinucleotide => 4-Amino-2-methyl-5-phosphomethylpyrimidine + 2 Formate + 3 H+ + Nicotinamide adenine dinucleotide - reduced  (cytosol)
   Genes: WP_092526881.1

78. 5-amino-6-(5-phosphoribosylamino)uracil reductase (APRAUR), EC 1.1.1.193
   5-Amino-6-(5'-phosphoribosylamino)uracil + H+ + Nicotinamide adenine dinucleotide phosphate - reduced => 5-Amino-6-(5'-phosphoribitylamino)uracil + Nicotinamide adenine dinucleotide phosphate  (cytosol)
   Genes: WP_092522117.1

79. Pyrimidine phosphatase (PMDPHT), EC 3.1.3.-
   5-Amino-6-(5'-phosphoribitylamino)uracil + H2O => 4-(1-D-Ribitylamino)-5-aminouracil + Phosphate  (cytosol)

80. Riboflavin synthase (RBFSa), EC 2.5.1.78
   4-(1-D-Ribitylamino)-5-aminouracil + 3,4-dihydroxy-2-butanone 4-phosphate => 6,7-Dimethyl-8-(1-D-ribityl)lumazine + 2 H2O + Phosphate  (cytosol)
   Genes: WP_092522121.1 or WP_092527437.1

81. Riboflavin synthase (RBFSb), EC 2.5.1.9
   2 6,7-Dimethyl-8-(1-D-ribityl)lumazine => 4-(1-D-Ribitylamino)-5-aminouracil + Riboflavin  (cytosol)

82. Flavin reductase (FLVR), EC 1.5.1.41
   H+ + Nicotinamide adenine dinucleotide phosphate - reduced + Riboflavin => Nicotinamide adenine dinucleotide phosphate + Reduced riboflavin  (cytosol)
   Genes: WP_092522965.1

83. Flavin reductase (NAD) (FLVRx), EC 1.5.1.41
   H+ + Nicotinamide adenine dinucleotide - reduced + Riboflavin => Nicotinamide adenine dinucleotide + Reduced riboflavin  (cytosol)
   Genes: WP_092522965.1

84. Riboflavin kinase (RBFK), EC 2.7.1.26
   ATP + Riboflavin => ADP + FMN + H+  (cytosol)
   Genes: WP_092527034.1

85. FMN adenylyltransferase (FMNAT), EC 2.7.7.2
   ATP + FMN + H+ => Flavin adenine dinucleotide oxidized + Diphosphate  (cytosol)
   Genes: WP_092527034.1

86. FMN reductase (FMNRx), EC 1.5.1.42
   FMN + H+ + Nicotinamide adenine dinucleotide - reduced => Reduced FMN + Nicotinamide adenine dinucleotide  (cytosol)
   Genes: WP_092522965.1 or WP_092523439.1

87. FMN reductase (FMNRx2), EC 1.5.1.39
   FMN + H+ + Nicotinamide adenine dinucleotide phosphate - reduced => Reduced FMN + Nicotinamide adenine dinucleotide phosphate  (cytosol)
   Genes: WP_092522965.1

88. Aspartate 1-decarboxylase (ASP1DC), EC 4.1.1.15
   L-Aspartate + H+ => Beta-Alanine + CO2  (cytosol)
   Genes: WP_092526381.1

89. Pantothenate synthase (PANTS), EC 6.3.2.1
   Beta-Alanine + ATP + (R)-Pantoate => AMP + H+ + (R)-Pantothenate + Diphosphate  (cytosol)
   Genes: WP_092526378.1

90. Pantothenate kinase (PNTK), EC 2.7.1.33
   ATP + (R)-Pantothenate => D-4'-Phosphopantothenate + ADP + H+  (cytosol)
   Genes: WP_092527276.1

91. Phosphopantothenate-cysteine ligase (PPNCL2), EC 6.3.2.5
   D-4'-Phosphopantothenate + CTP + L-Cysteine => N-((R)-4-Phosphopantothenoyl)-L-cysteine + CMP + H+ + Diphosphate  (cytosol)
   Genes: WP_092522886.1

92. Phosphopantothenoylcysteine decarboxylase (PPCDC), EC 4.1.1.36
   N-((R)-4-Phosphopantothenoyl)-L-cysteine + H+ => CO2 + Pantetheine 4'-phosphate  (cytosol)
   Genes: WP_092522886.1

93. Pantetheine-phosphate adenylyltransferase (PTPATi), EC 2.7.7.3
   ATP + H+ + Pantetheine 4'-phosphate => Dephospho-CoA + Diphosphate  (cytosol)
   Genes: WP_092525947.1

94. Dephospho-CoA kinase (DPCOAK), EC 2.7.1.24
   ATP + Dephospho-CoA => ADP + Coenzyme A + H+  (cytosol)
   Genes: WP_092529020.1

95. L-aspartate oxidase (ASPO3)
   L-Aspartate + Ubiquinone-8 => H+ + Iminoaspartate + Ubiquinol-8  (cytosol)
   Genes: WP_092524397.1

96. L-aspartate oxidase (ASPO5), EC 1.5.99
   L-Aspartate + Fumarate => H+ + Iminoaspartate + Succinate  (cytosol)
   Genes: WP_092524397.1

97. L-aspartate oxidase (ASPO6), EC 1.4.3.16
   L-Aspartate + O2 => H+ + Hydrogen peroxide + Iminoaspartate  (cytosol)
   Genes: WP_092524397.1

98. Biotin synthase (ala-L producing) (BTS2)
   L-Cysteine + Dethiobiotin => L-Alanine + Biotin + 2 H+  (cytosol)
   Genes: WP_092527307.1

99. Biotin synthase (BTS3r), EC 2.8.1.6
   Dethiobiotin + 2 Sulfur <=> Biotin + Hydrogen sulfide  (cytosol)

100. Biotin synthase (BTS4), EC 2.8.1.6
   S-Adenosyl-L-methionine + Dethiobiotin + Sulfur => Biotin + 5'-Deoxyadenosine + H+ + L-Methionine  (cytosol)
   Genes: WP_092527307.1

101. Cobinamide adenyltransferase (CBIAT), EC 2.5.1.17
   ATP + Cobinamide + H+ <=> Adenosyl cobinamide + Inorganic triphosphate  (cytosol)
   Genes: WP_092524942.1

102. Cob(I)alamin adenosyltransferase (CBLAT), EC 2.5.1.17
   ATP + Cob(I)alamin + H+ <=> Adenosylcobalamin + Inorganic triphosphate  (cytosol)
   Genes: WP_092524942.1

103. Cobinamide adenyltransferase (CBIAT_DELETE)
   ATP + Cobinamide + H2O => Adenosyl cobinamide + Phosphate + Diphosphate  (cytosol)
   Genes: WP_092524942.1

104. Cob(I)alamin adenosyltransferase (CBLAT_DELETE), EC 2.5.1.17
   ATP + Cob(I)alamin + H2O => Adenosylcobalamin + Phosphate + Diphosphate  (cytosol)
   Genes: WP_092524942.1

105. Chorismate pyruvate lyase (CHRPL), EC 4.1.3.40
   Chorismate => 4-Hydroxybenzoate + Pyruvate  (cytosol)
   Genes: WP_092525419.1

106. Cyclic pyranopterin monophosphate synthase (CPMPS), EC 4.1.99.18
   GTP + H2O => Cyclic pyranopterin monophosphate + Diphosphate  (cytosol)

107. 3,4-Dihydroxy-2-butanone-4-phosphate synthase (DB4PS), EC 4.1.99.12
   D-Ribulose 5-phosphate => 3,4-dihydroxy-2-butanone 4-phosphate + Formate + H+  (cytosol)
   Genes: WP_092522119.1 or WP_092523552.1

108. 1,4-dihydroxy-2-napthoyl-CoA synthase (DHNCOAS)
   H+ + O-Succinylbenzoyl-CoA => 1,4-dihydroxy-2-napthoyl-CoA + H2O  (cytosol)

109. 1,4-dihydroxy-2-napthoyl-CoA thioesterase (DHNCOAT)
   1,4-dihydroxy-2-napthoyl-CoA + H2O => Coenzyme A + 1,4-Dihydroxy-2-naphthoate + H+  (cytosol)
   Genes: WP_092524021.1

110. Erythrose 4-phosphate dehydrogenase (E4PD), EC 1.2.1.72
   D-Erythrose 4-phosphate + H2O + Nicotinamide adenine dinucleotide <=> 4-Phospho-D-erythronate + 2 H+ + Nicotinamide adenine dinucleotide - reduced  (cytosol)
   Genes: WP_092527982.1

111. Erythronate 4-phosphate (4per) dehydrogenase (PERD), EC 1.1.1.290
   4-Phospho-D-erythronate + Nicotinamide adenine dinucleotide <=> H+ + Nicotinamide adenine dinucleotide - reduced + 2-Oxo-3-hydroxy-4-phosphobutanoate  (cytosol)
   Genes: WP_092526081.1

112. FAD reductase (FADRx), EC 1.5.1.45
   Flavin adenine dinucleotide oxidized + H+ + Nicotinamide adenine dinucleotide - reduced => Flavin adenine dinucleotide reduced + Nicotinamide adenine dinucleotide  (cytosol)
   Genes: WP_092522965.1 or WP_092523739.1

113. Fe(III) reduction (FE3Ri)
   Flavin adenine dinucleotide reduced + 2 Fe3+ => Flavin adenine dinucleotide oxidized + 2 Fe2+ + 2 H+  (cytosol)
   Genes: WP_092522965.1

114. SUF [2Fe-2S] Synthesis II (S2FE2SS2)
   ATP + Flavin adenine dinucleotide reduced + 2 Fe2+ + H2O + SufBCD with bound [2Fe-2S] cluster + 2 SufSE with bound sulfur => ADP + Flavin adenine dinucleotide oxidized + 7 H+ + Phosphate + SufBCD with two bound [2Fe-2S] clusters + 2 SufSE sulfur acceptor complex  (cytosol)

115. SUF [4Fe-4S] Reduction (S4FE4SR)
   Flavin adenine dinucleotide reduced + 2 H+ + SufBCD with two bound [2Fe-2S] clusters => Flavin adenine dinucleotide oxidized + SufBCD with bound [4Fe-4S] cluster  (cytosol)
   Genes: WP_092522422.1 and WP_092522424.1 and WP_092522426.1

116. SUF [4Fe-4S] Transfer (S4FE4ST)
   4 H+ + SufBCD with bound [4Fe-4S] cluster => [4Fe-4S] iron-sulfur cluster + SufBCD scaffold complex  (cytosol)
   Genes: WP_092522422.1 and WP_092522424.1 and WP_092522426.1 and WP_092525818.1

117. Lipoate synthase (LIPOS)
   [4Fe-4S] iron-sulfur cluster + 2 S-Adenosyl-L-methionine + H+ + Nicotinamide adenine dinucleotide + Octanoate (protein bound) => [2Fe-2S] iron-sulfur cluster + 2 5'-Deoxyadenosine + 2 Fe2+ + Lipoate (protein bound) + 2 L-Methionine + Nicotinamide adenine dinucleotide - reduced  (cytosol)
   Genes: WP_092527403.1

118. Biotin synthase (BTS5)
   [2Fe-2S] iron-sulfur cluster + S-Adenosyl-L-methionine + Dethiobiotin => [2Fe-1S] desulfurated iron-sulfur cluster + Biotin + 5'-Deoxyadenosine + H+ + L-Methionine  (cytosol)
   Genes: WP_092527307.1

119. SUF [2Fe-2S] regeneration (S2FE2SR)
   [2Fe-1S] desulfurated iron-sulfur cluster + ATP + H2O + SufBCD scaffold complex + SufSE with bound sulfur => ADP + 5 H+ + Phosphate + SufBCD with bound [2Fe-2S] cluster + SufSE sulfur acceptor complex  (cytosol)
   Genes: WP_092522422.1 and WP_092522424.1 and WP_092522426.1 and WP_092522428.1 and WP_092523937.1

120. SUF [2Fe-2S] Transfer (S2FE2ST)
   4 H+ + SufBCD with bound [2Fe-2S] cluster => [2Fe-2S] iron-sulfur cluster + SufBCD scaffold complex  (cytosol)
   Genes: WP_092522422.1 and WP_092522424.1 and WP_092522426.1 and WP_092525818.1

121. SUF Cysteine desulfuration (SCYSDS)
   L-Cysteine + SufSE sulfur acceptor complex => L-Alanine + SufSE with bound sulfur  (cytosol)
   Genes: WP_092522428.1 and WP_092523937.1

122. Glutathione hydralase (periplasmic) (GTHRDHpp), EC 3.4.19, 3.4.19.13
   Reduced glutathione + H2O => Cys-Gly + L-Glutamate  (periplasm)
   Genes: WP_092522692.1

123. GTP cyclohydrolase I (GTPCI), EC 3.5.4.16
   GTP + H2O => 2-Amino-4-hydroxy-6-(erythro-1,2,3-trihydroxypropyl)dihydropteridine triphosphate + Formate + H+  (cytosol)
   Genes: WP_092527316.1

124. Dihydroneopterin triphosphate pyrophosphatase (DNTPPA), EC 3.6.1.67
   2-Amino-4-hydroxy-6-(erythro-1,2,3-trihydroxypropyl)dihydropteridine triphosphate + H2O => Dihydroneopterin monophosphate + H+ + Diphosphate  (cytosol)
   Genes: WP_092522785.1 or WP_092523299.1 or WP_092524601.1 or WP_092525693.1 or WP_092526784.1 or WP_092528328.1

125. Dihydroneopterin monophosphate dephosphorylase (DNMPPA), EC 3.6.1.-
   Dihydroneopterin monophosphate + H2O => Dihydroneopterin + Phosphate  (cytosol)
   Genes: WP_092522785.1 or WP_092523299.1 or WP_092526784.1 or WP_092528328.1

126. Dihydroneopterin aldolase reversible (DHNPA2r), EC 4.1.2.25
   Dihydroneopterin <=> 6-hydroxymethyl dihydropterin + Glycolaldehyde  (cytosol)

127. 6-hydroxymethyl-dihydropterin pyrophosphokinase (HPPK2), EC 2.7.6.3
   6-hydroxymethyl dihydropterin + ATP => 6-hydroxymethyl-dihydropterin pyrophosphate + AMP + H+  (cytosol)
   Genes: WP_092523409.1 or WP_092526372.1

128. GTP diphosphokinase (GTPDPK), EC 2.7.6.5
   ATP + GTP => AMP + Guanosine 3'-diphosphate 5'-triphosphate + H+  (cytosol)
   Genes: WP_092524483.1

129. Guanosine-5'-triphosphate,3'-diphosphate diphosphatase (GTPDPDP), EC 3.6.1.40
   Guanosine 3'-diphosphate 5'-triphosphate + H2O => H+ + Phosphate + Guanosine 3',5'-bis(diphosphate)  (cytosol)
   Genes: WP_092522962.1

130. Guanosine-3',5'-bis(diphosphate) 3'-diphosphatase (PPGPPDP), EC 3.1.7.2
   H2O + Guanosine 3',5'-bis(diphosphate) => GDP + Diphosphate  (cytosol)
   Genes: WP_092525154.1

131. Hydroxyethylthiazole kinase (HETZK), EC 2.7.1.50
   4-Methyl-5-(2-hydroxyethyl)-thiazole + ATP => 4-Methyl-5-(2-phosphoethyl)-thiazole + ADP + H+  (cytosol)
   Genes: WP_092523739.1

132. Hydroxymethylpyrimidine kinase (ATP) (HMPK1), EC 2.7.1.49
   4-Amino-5-hydroxymethyl-2-methylpyrimidine + ATP => 4-Amino-2-methyl-5-phosphomethylpyrimidine + ADP + H+  (cytosol)
   Genes: WP_092525174.1 or WP_092525250.1 or WP_092525252.1 or WP_092526661.1

133. Lipoyl(octanoyl) transferase (LIPOCT)
   H+ + Octanoyl-ACP (n-C8:0ACP) => Acyl carrier protein + Octanoate (protein bound)  (cytosol)
   Genes: WP_092527400.1

134. 3-methyl-2-oxobutanoate hydroxymethyltransferase (MOHMT), EC 2.1.2.11
   3-Methyl-2-oxobutanoate + H2O + 5,10-Methylenetetrahydrofolate => 2-Dehydropantoate + 5,6,7,8-Tetrahydrofolate  (cytosol)
   Genes: WP_092526375.1

135. 2-dehydropantoate 2-reductase (DPR), EC 1.1.1.169
   2-Dehydropantoate + H+ + Nicotinamide adenine dinucleotide phosphate - reduced => Nicotinamide adenine dinucleotide phosphate + (R)-Pantoate  (cytosol)
   Genes: WP_092528277.1 or WP_092528939.1

136. NAD diphosphatase (NADDP), EC 3.6.1.9
   H2O + Nicotinamide adenine dinucleotide => AMP + 2 H+ + NMN  (cytosol)
   Genes: WP_092523069.1 or WP_092523761.1

137. Nicotinamide-nucleotide adenylyltransferase (NMNAT), EC 2.7.7.18
   ATP + H+ + NMN => Nicotinamide adenine dinucleotide + Diphosphate  (cytosol)
   Genes: WP_092524050.1 or WP_092527381.1

138. NAD kinase (NADK), EC 2.7.1.23
   ATP + Nicotinamide adenine dinucleotide => ADP + H+ + Nicotinamide adenine dinucleotide phosphate  (cytosol)
   Genes: WP_092522611.1

139. NAD synthase (nh3) (NADS1), EC 6.3.1.5
   ATP + Deamino-NAD+ + Ammonium => AMP + H+ + Nicotinamide adenine dinucleotide + Diphosphate  (cytosol)
   Genes: WP_092527011.1

140. Nicotinamidase (NNAM), EC 3.5.1.19
   H2O + Nicotinamide => Nicotinate + Ammonium  (cytosol)
   Genes: WP_092522649.1 or WP_092525487.1

141. Ribosylnicotinamide kinase (RNMK), EC 2.7.1.22
   ATP + N Ribosylnicotinamide C11H15N2O5 => ADP + H+ + NMN  (cytosol)
   Genes: WP_092528710.1

142. Tyrosine lyase (TYRL), EC 4.1.99.19
   S-Adenosyl-L-methionine + Nicotinamide adenine dinucleotide phosphate - reduced + L-Tyrosine => P-Cresol + 5'-Deoxyadenosine + Dehydroglycine + H+ + L-Methionine + Nicotinamide adenine dinucleotide phosphate  (cytosol)
   Genes: WP_092526591.1

Genes: WP_092526138.1, WP_092528893.1, WP_092528708.1, WP_092524559.1, WP_092522705.1, WP_092522732.1, WP_092522093.1, WP_092522983.1, WP_092528736.1, WP_092526881.1, WP_092522117.1, WP_092526381.1, WP_092524397.1, WP_092527460.1, WP_092523902.1, WP_092527457.1, WP_092527574.1, WP_092527307.1, WP_092524942.1, WP_092524739.1, WP_092525419.1, WP_092525840.1, WP_092523292.1, WP_092525270.1, WP_092522119.1, WP_092523552.1, WP_092522787.1, WP_092522967.1, WP_092528294.1, WP_092524021.1, WP_092526643.1, WP_092525449.1, WP_092528676.1, WP_092522785.1, WP_092523299.1, WP_092526784.1, WP_092528328.1, WP_092524601.1, WP_092525693.1, WP_092529020.1, WP_092528277.1, WP_092528939.1, WP_092522939.1, WP_092525384.1, WP_092527982.1, WP_092522965.1, WP_092523739.1, WP_092523427.1, WP_092523349.1, WP_092527034.1, WP_092523439.1, WP_092525254.1, WP_092522783.1, WP_092524735.1, WP_092526318.1, WP_092526360.1, WP_092523967.1, WP_092522692.1, WP_092525443.1, WP_092527316.1, WP_092522962.1, WP_092524483.1, WP_092525421.1, WP_092526889.1, WP_092526496.1, WP_092525174.1, WP_092525250.1, WP_092525252.1, WP_092526661.1, WP_092523409.1, WP_092526372.1, WP_092525816.1, WP_092525468.1, WP_092527029.1, WP_092527400.1, WP_092527403.1, WP_092522711.1, WP_092522770.1, WP_092522055.1, WP_092526375.1, WP_092523882.1, WP_092525858.1, WP_092523069.1, WP_092523761.1, WP_092522611.1, WP_092527011.1, WP_092524050.1, WP_092527381.1, WP_092522649.1, WP_092525487.1, WP_092523242.1, WP_092527043.1, WP_092528684.1, WP_092523556.1, WP_092522979.1, WP_092526378.1, WP_092522400.1, WP_092524441.1, WP_092523397.1, WP_092524493.1, WP_092526081.1, WP_092527276.1, WP_092522971.1, WP_092522886.1, WP_092525154.1, WP_092525090.1, WP_092525248.1, WP_092527116.1, WP_092525947.1, WP_092526233.1, WP_092523571.1, WP_092522121.1, WP_092527437.1, WP_092528710.1, WP_092522422.1, WP_092522424.1, WP_092522426.1, WP_092522428.1, WP_092523937.1, WP_092525818.1, WP_092523429.1, WP_092527847.1, WP_092528352.1, WP_092522125.1, WP_092527015.1, WP_092523737.1, WP_092526591.1, WP_092522934.1, WP_092526491.1, WP_092526494.1, WP_092525397.1